Organism: Homo sapiens

Components:
SHC4 (SHC-transforming protein 4, UniProt Q6S5L8)
SHC3 (SHC-transforming protein 3, UniProt Q92529)

hu.MAP: huMAP3_02322.1
Evidence: machine learning method evidence used in automatic assertion (ECO:0008004)

Complex: Predicted complex SHC3-SHC4
Complex Portal accession: CPX-18174